Protoheme biosynthesis in Oncorhynchus tshawytscha

Class: Porphyrin-containing compound metabolism. Proteins placed by automatic annotation (unreviewed entries).

Sub-pathway: protoheme from protoporphyrin-IX
Step 1 of 1: protoporphyrin ferrochelatase (EC 4.98.1.1). Genes: FECH (A0A8C8BSB7)
  heme b + 2 H(+) = protoporphyrin IX + Fe(2+) [RHEA:22584]
